# Amino acid metabolism > biosynthesis > glutamate family > glutamate-derived amino acids > proline > alternative pathway

Organism: Brachypodium distachyon
Source: MapMan bin assignment (PLAZA 5.0)

Amino acid metabolism > biosynthesis > glutamate family > glutamate-derived amino acids > proline > alternative pathway > ornithine aminotransferase (1):
Bradi1g13827

Identifier: 4.1.1.1.4.2
Parent bin: Amino acid metabolism > biosynthesis > glutamate family > glutamate-derived amino acids > proline
Child terms with annotated genes: Amino acid metabolism > biosynthesis > glutamate family > glutamate-derived amino acids > proline > alternative pathway > ornithine aminotransferase (1)
